Organism: Sinanaerobacter chloroacetimidivorans. Proteins placed by automatic annotation (unreviewed entries).

Other members. Genes: efp (KCX82_02035, A0A8J7VXR6)

Pathway: polypeptide chain elongation (protein biosynthesis) in Sinanaerobacter chloroacetimidivorans.
